IMP biosynthesis via salvage pathway in Actinomadura harenae

Class: Purine metabolism. Proteins placed by automatic annotation (unreviewed entries).

Sub-pathway: IMP from hypoxanthine
Step 1 of 1: hypoxanthine phosphoribosyltransferase (EC 2.4.2.8). Genes: hpt (EBO15_10455, A0A3M2MDP8)
  IMP + diphosphate = hypoxanthine + 5-phospho-alpha-D-ribose 1-diphosphate [RHEA:17973]
  GMP + diphosphate = guanine + 5-phospho-alpha-D-ribose 1-diphosphate [RHEA:25424]
